A KEGG organism pathway
Organism: Desulfosudis oleivorans (Prokaryotes > Bacteria > Thermodesulfobacteriota > Desulfosudis)
The steps and any description are KEGG's general ones. This genome's genes are matched to them by orthology.

[Reaction sequence 1 (genes listed for only part of it)]
(1) Palmitoyl-CoA => trans-Hexadec-2-enoyl-CoA. Palmitoyl-CoA + FAD <=> trans-Hexadec-2-enoyl-CoA + FADH2 (R01279, EC 1.3.8.7). Catalysed by acyl-CoA dehydrogenase: Dole_0626, Dole_0934, Dole_1553, Dole_1860, Dole_1921, Dole_2903, Dole_3102, Dole_3123.
(2) trans-Hexadec-2-enoyl-CoA <=> (S)-3-Hydroxyhexadecanoyl-CoA. Reaction R04738. No gene is listed for this step.
(3) (S)-3-Hydroxyhexadecanoyl-CoA <=> 3-Oxopalmitoyl-CoA. (S)-3-Hydroxyhexadecanoyl-CoA + NAD+ <=> 3-Oxopalmitoyl-CoA + NADH + H+ (R04737, EC 1.1.1.35). Catalysed by 3-hydroxyacyl-CoA dehydrogenase: Dole_0155.
(4) 3-Oxopalmitoyl-CoA <=> Tetradecanoyl-CoA + Acetyl-CoA. Tetradecanoyl-CoA + Acetyl-CoA <=> CoA + 3-Oxopalmitoyl-CoA (R03991, EC 2.3.1.16). Catalysed by acetyl-CoA acyltransferase: Dole_0156, Dole_0224.
(5) Tetradecanoyl-CoA => trans-Tetradec-2-enoyl-CoA. Tetradecanoyl-CoA + FAD <=> trans-Tetradec-2-enoyl-CoA + FADH2 (R03990, EC 1.3.8.7). Catalysed by acyl-CoA dehydrogenase: Dole_0626, Dole_0934, Dole_1553, Dole_1860, Dole_1921, Dole_2903, Dole_3102, Dole_3123.
(6) trans-Tetradec-2-enoyl-CoA <=> (S)-3-Hydroxytetradecanoyl-CoA. Reaction R04740. No gene is listed for this step.
(7) (S)-3-Hydroxytetradecanoyl-CoA <=> 3-Oxotetradecanoyl-CoA. (S)-3-Hydroxytetradecanoyl-CoA + NAD+ <=> 3-Oxotetradecanoyl-CoA + NADH (R04739, EC 1.1.1.35). Catalysed by 3-hydroxyacyl-CoA dehydrogenase: Dole_0155.
(8) 3-Oxotetradecanoyl-CoA <=> Lauroyl-CoA + Acetyl-CoA. Lauroyl-CoA + Acetyl-CoA <=> CoA + 3-Oxotetradecanoyl-CoA (R03858, EC 2.3.1.16). Catalysed by acetyl-CoA acyltransferase: Dole_0156, Dole_0224.
(9) Lauroyl-CoA => 2-trans-Dodecenoyl-CoA. Lauroyl-CoA + FAD <=> 2-trans-Dodecenoyl-CoA + FADH2 (R03857, EC 1.3.8.7). Catalysed by acyl-CoA dehydrogenase: Dole_0626, Dole_0934, Dole_1553, Dole_1860, Dole_1921, Dole_2903, Dole_3102, Dole_3123.
(10) 2-trans-Dodecenoyl-CoA <=> (S)-3-Hydroxydodecanoyl-CoA. Reaction R04170. No gene is listed for this step.
(11) (S)-3-Hydroxydodecanoyl-CoA <=> 3-Oxododecanoyl-CoA. (S)-3-Hydroxydodecanoyl-CoA + NAD+ <=> 3-Oxododecanoyl-CoA + NADH + H+ (R04741, EC 1.1.1.35). Catalysed by 3-hydroxyacyl-CoA dehydrogenase: Dole_0155.
(12) 3-Oxododecanoyl-CoA <=> Decanoyl-CoA + Acetyl-CoA. Decanoyl-CoA + Acetyl-CoA <=> CoA + 3-Oxododecanoyl-CoA (R04742, EC 2.3.1.16). Catalysed by acetyl-CoA acyltransferase: Dole_0156, Dole_0224.
(13) Decanoyl-CoA => trans-Dec-2-enoyl-CoA. Decanoyl-CoA + FAD <=> trans-Dec-2-enoyl-CoA + FADH2 (R04754, EC 1.3.8.7). Catalysed by acyl-CoA dehydrogenase: Dole_0626, Dole_0934, Dole_1553, Dole_1860, Dole_1921, Dole_2903, Dole_3102, Dole_3123.
(14) trans-Dec-2-enoyl-CoA <=> (S)-Hydroxydecanoyl-CoA. Reaction R04744. No gene is listed for this step.
(15) (S)-Hydroxydecanoyl-CoA <=> 3-Oxodecanoyl-CoA. (S)-Hydroxydecanoyl-CoA + NAD+ <=> 3-Oxodecanoyl-CoA + NADH + H+ (R04743, EC 1.1.1.35). Catalysed by 3-hydroxyacyl-CoA dehydrogenase: Dole_0155.
(16) 3-Oxodecanoyl-CoA <=> Octanoyl-CoA + Acetyl-CoA. Octanoyl-CoA + Acetyl-CoA <=> CoA + 3-Oxodecanoyl-CoA (R03778, EC 2.3.1.16). Catalysed by acetyl-CoA acyltransferase: Dole_0156, Dole_0224.
(17) Octanoyl-CoA => trans-Oct-2-enoyl-CoA. Octanoyl-CoA + FAD <=> trans-Oct-2-enoyl-CoA + FADH2 (R03777, EC 1.3.8.7). Catalysed by acyl-CoA dehydrogenase: Dole_0626, Dole_0934, Dole_1553, Dole_1860, Dole_1921, Dole_2903, Dole_3102, Dole_3123.
(18) trans-Oct-2-enoyl-CoA <=> (S)-3-Hydroxyoctanoyl-CoA. Reaction R04746. No gene is listed for this step.
(19) (S)-3-Hydroxyoctanoyl-CoA <=> 3-Oxooctanoyl-CoA. (S)-3-Hydroxyoctanoyl-CoA + NAD+ <=> 3-Oxooctanoyl-CoA + NADH + H+ (R04745, EC 1.1.1.35). Catalysed by 3-hydroxyacyl-CoA dehydrogenase: Dole_0155.
(20) 3-Oxooctanoyl-CoA <=> Hexanoyl-CoA + Acetyl-CoA. Hexanoyl-CoA + Acetyl-CoA <=> CoA + 3-Oxooctanoyl-CoA (R04747, EC 2.3.1.16). Catalysed by acetyl-CoA acyltransferase: Dole_0156, Dole_0224.
(21) Hexanoyl-CoA => trans-Hex-2-enoyl-CoA. Hexanoyl-CoA + FAD <=> trans-Hex-2-enoyl-CoA + FADH2 (R04751, EC 1.3.8.7). Catalysed by acyl-CoA dehydrogenase: Dole_0626, Dole_0934, Dole_1553, Dole_1860, Dole_1921, Dole_2903, Dole_3102, Dole_3123.
(22) trans-Hex-2-enoyl-CoA <=> (S)-Hydroxyhexanoyl-CoA. Reaction R04749. No gene is listed for this step.
(23) (S)-Hydroxyhexanoyl-CoA <=> 3-Oxohexanoyl-CoA. (S)-Hydroxyhexanoyl-CoA + NAD+ <=> 3-Oxohexanoyl-CoA + NADH + H+ (R04748, EC 1.1.1.35). Catalysed by 3-hydroxyacyl-CoA dehydrogenase: Dole_0155.
(24) 3-Oxohexanoyl-CoA <=> Butanoyl-CoA + Acetyl-CoA. Acetyl-CoA + Butanoyl-CoA <=> CoA + 3-Oxohexanoyl-CoA (R01177, EC 2.3.1.16, 2.3.1.9). Catalysed by acetyl-CoA C-acetyltransferase: Dole_0671, Dole_1476, Dole_1551, Dole_1778, Dole_2160, Dole_2187; acetyl-CoA acyltransferase: Dole_0156, Dole_0224.
(25) Butanoyl-CoA => Crotonoyl-CoA. Butanoyl-CoA + FAD <=> FADH2 + Crotonoyl-CoA (R01175, EC 1.3.8.7). Catalysed by acyl-CoA dehydrogenase: Dole_0626, Dole_0934, Dole_1553, Dole_1860, Dole_1921, Dole_2903, Dole_3102, Dole_3123.
(26) Crotonoyl-CoA <=> (S)-3-Hydroxybutanoyl-CoA. Reaction R03026. No gene is listed for this step.
(27) (S)-3-Hydroxybutanoyl-CoA <=> Acetoacetyl-CoA. (S)-3-Hydroxybutanoyl-CoA + NAD+ <=> Acetoacetyl-CoA + NADH + H+ (R01975, EC 1.1.1.35). Catalysed by 3-hydroxyacyl-CoA dehydrogenase: Dole_0155.
(28) Acetoacetyl-CoA <=> Acetyl-CoA. 2 Acetyl-CoA <=> CoA + Acetoacetyl-CoA (R00238, EC 2.3.1.16, 2.3.1.9). Catalysed by acetyl-CoA C-acetyltransferase: Dole_0671, Dole_1476, Dole_1551, Dole_1778, Dole_2160, Dole_2187; acetyl-CoA acyltransferase: Dole_0156, Dole_0224.

[Further reactions]
  Hexadecanoic acid <=> Palmitoyl-CoA. ATP + Hexadecanoic acid + CoA <=> AMP + Palmitoyl-CoA + Diphosphate (R01280, EC 6.2.1.3). Catalysed by long-chain-fatty-acid---CoA ligase: Dole_0164, Dole_0225, Dole_0314, Dole_0337, Dole_1204, Dole_3006.

This pathway is Fatty acid degradation - Desulfosudis oleivorans.
KEGG pathway dol00071
Class: Metabolism > Lipid metabolism

[Modules complete in this genome]
  beta-Oxidation, acyl-CoA synthesis (M00086)
